# Ether lipid metabolism - Amycolatopsis japonica
KEGG pathway aja00565
Organism: Amycolatopsis japonica (Prokaryotes > Bacteria > Actinomycetota > Amycolatopsis)
Genes are placed on KEGG's reference pathway by orthology. The organism may not use every step.
Class: Metabolism > Lipid metabolism

Reactions:
* O-1-Alk-1-enyl-2-acyl-sn-glycero-3-phosphoethanolamine => 1-Alkenyl-2-acylglycerol. O-1-Alk-1-enyl-2-acyl-sn-glycero-3-phosphoethanolamine + H2O <=> 1-Alkenyl-2-acylglycerol + Ethanolamine phosphate (R07381, EC 3.1.4.3). Catalysed by phospholipase C: AJAP_25330.
* Acylglycerone phosphate => O-Alkylglycerone phosphate. Acylglycerone phosphate + Long-chain alcohol <=> O-Alkylglycerone phosphate + Long-chain acid anion (R04311, EC 2.5.1.26). Catalysed by alkyldihydroxyacetonephosphate synthase: AJAP_03035, AJAP_21825.
